Carbohydrates and related molecules in Nisaea denitrificans DSM 18348
Subsystem of EMBL GEMs Nisaea denitrificans DSM 18348, a genome-scale metabolic model of Nisaea denitrificans DSM 18348. It holds 5 reactions and 3 genes.
The model file names no subsystems; reactions are grouped by the subsystem or pathway that their identifiers have in BiGG, VMH, KEGG or MetaCyc, so a group may be only a fragment of its pathway.

reaction | equation | compartment | EC | gene rule | PMID
ALDD3: Aldehyde dehydrogenase  propanal  NAD | H2O + NAD+ + Propanal → 2 H+ + NADH + Propionate (n-C3:0) | cytosol | - | WP_028464714.1 | -
ALDD31_1: Aldehyde dehydrogenase  aminoacetaldehyde  NAD | H2O + NAD+ + Aminoacetaldehyde → Glycine + H+ + NADH | cytosol | - | WP_028464714.1 | -
FORAMD | H2O + Formamide → Formate + Ammonium | cytosol | 3.5.1.49 | WP_028465610.1 | -
INSCR: Inositol catabolic reactions  lumped | ATP + 2-Inosose → ADP + Dihydroxyacetone phosphate + 2 H+ + Malonate semialdehyde | cytosol | - | - | -
TARTDC: Tartrate decarboxylase | H+ + L-tartrate → CO2 + (R)-Glycerate | cytosol | 4.1.1.73 | WP_028465149.1 | -

Genes: WP_028464714.1, WP_028465610.1, WP_028465149.1